Lipoic acid metabolism - Sphingobium sp. TKS
KEGG pathway spht00785
Organism: Sphingobium sp. TKS (Prokaryotes > Bacteria > Alphaproteobacteria > Sphingobium)
Genes are placed on KEGG's reference pathway by orthology. The organism may not use every step.
Class: Metabolism > Metabolism of cofactors and vitamins

Pyruvate oxidation, pyruvate => acetyl-CoA (module M00307, complete in this genome)
(1) Pyruvate + Thiamin diphosphate => 2-(alpha-Hydroxyethyl)thiamine diphosphate. Pyruvate + Thiamin diphosphate <=> 2-(alpha-Hydroxyethyl)thiamine diphosphate + CO2 (R00014, EC 1.2.4.1). Catalysed by pyruvate dehydrogenase E1 component subunit alpha: K426_11965; pyruvate dehydrogenase E1 component subunit beta: K426_11970; pyruvate dehydrogenase E1 component: K426_25359, K426_28265.
(2) 2-(alpha-Hydroxyethyl)thiamine diphosphate + Enzyme N6-(lipoyl)lysine <=> [Dihydrolipoyllysine-residue acetyltransferase] S-acetyldihydrolipoyllysine + Thiamin diphosphate (R03270, EC 1.2.4.1). Catalysed by pyruvate dehydrogenase E1 component subunit alpha: K426_11965; pyruvate dehydrogenase E1 component subunit beta: K426_11970; pyruvate dehydrogenase E1 component: K426_25359, K426_28265.
(3) [Dihydrolipoyllysine-residue acetyltransferase] S-acetyldihydrolipoyllysine => Acetyl-CoA + Enzyme N6-(dihydrolipoyl)lysine. Acetyl-CoA + Enzyme N6-(dihydrolipoyl)lysine <=> CoA + [Dihydrolipoyllysine-residue acetyltransferase] S-acetyldihydrolipoyllysine (R02569, EC 2.3.1.12). Catalysed by pyruvate dehydrogenase E2 component (dihydrolipoyllysine-residue acetyltransferase): K426_14090, K426_25354, K426_28270.
  Alternative to steps 1-3: Pyruvate => Acetyl-CoA. Pyruvate + CoA + NAD+ <=> Acetyl-CoA + CO2 + NADH + H+ (R00209, EC 1.2.1.104). Catalysed by pyruvate dehydrogenase E1 component subunit alpha: K426_11965; pyruvate dehydrogenase E1 component subunit beta: K426_11970; pyruvate dehydrogenase E1 component: K426_25359, K426_28265; dihydrolipoyl dehydrogenase: K426_14080, K426_14860; pyruvate dehydrogenase E2 component (dihydrolipoyllysine-residue acetyltransferase): K426_14090, K426_25354, K426_28270.
(4) Enzyme N6-(dihydrolipoyl)lysine <=> Enzyme N6-(lipoyl)lysine. Enzyme N6-(dihydrolipoyl)lysine + NAD+ <=> Enzyme N6-(lipoyl)lysine + NADH + H+ (R07618, EC 1.8.1.4). Catalysed by dihydrolipoyl dehydrogenase: K426_14080, K426_14860.

Lipoic acid biosynthesis, plants and bacteria, octanoyl-ACP => dihydrolipoyl-E2/H (module M00881, complete in this genome)
(1) Octanoyl-[acp] => [Lipoyl-carrier protein E2]-N6-octanoyl-L-lysine. Octanoyl-[acp] + Lipoyl-carrier protein E2 <=> [Lipoyl-carrier protein E2]-N6-octanoyl-L-lysine + Acyl-carrier protein (R12427, EC 2.3.1.181). Catalysed by lipoyl(octanoyl) transferase: K426_05495.
(2) [Lipoyl-carrier protein E2]-N6-octanoyl-L-lysine => Enzyme N6-(dihydrolipoyl)lysine. [Lipoyl-carrier protein E2]-N6-octanoyl-L-lysine + [Fe-S] cluster scaffold protein carrying a [4Fe-4S]2+ cluster + 2 S-Adenosyl-L-methionine + 2 Reduced [2Fe-2S] ferredoxin + 8 H+ <=> Enzyme N6-(dihydrolipoyl)lysine + [Fe-S] cluster scaffold protein + 2 Hydrogen sulfide + 4 Fe2+ + 2 L-Methionine + 2 5'-Deoxyadenosine + 2 Oxidized [2Fe-2S] ferredoxin (R12423, EC 2.8.1.8). Catalysed by lipoyl synthase: K426_13020.
(3) From the substrate of step 1: Octanoyl-[acp] => [Glycine cleavage system H]-N6-octanoyl-L-lysine. Octanoyl-[acp] + Glycine cleavage system H <=> [Glycine cleavage system H]-N6-octanoyl-L-lysine + Acyl-carrier protein (R12428, EC 2.3.1.181). Catalysed by lipoyl(octanoyl) transferase: K426_05495.
(4) [Glycine cleavage system H]-N6-octanoyl-L-lysine => Dihydrolipoylprotein. [Glycine cleavage system H]-N6-octanoyl-L-lysine + [Fe-S] cluster scaffold protein carrying a [4Fe-4S]2+ cluster + 2 S-Adenosyl-L-methionine + 2 Reduced [2Fe-2S] ferredoxin + 8 H+ <=> Dihydrolipoylprotein + [Fe-S] cluster scaffold protein + 2 Hydrogen sulfide + 4 Fe2+ + 2 L-Methionine + 2 5'-Deoxyadenosine + 2 Oxidized [2Fe-2S] ferredoxin (R12424, EC 2.8.1.8). Catalysed by lipoyl synthase: K426_13020.

Glycine cleavage system (module M00621, complete in this genome)
(1) Glycine + Lipoylprotein <=> [Protein]-S8-aminomethyldihydrolipoyllysine + CO2 (R03425, EC 1.4.4.2). Catalysed by glycine cleavage system P protein (glycine dehydrogenase) subunit 1: K426_16540; glycine cleavage system P protein (glycine dehydrogenase) subunit 2: K426_16535.
(2) [Protein]-S8-aminomethyldihydrolipoyllysine + Tetrahydrofolate <=> Dihydrolipoylprotein + 5,10-Methylenetetrahydrofolate + Ammonia (R04125, EC 2.1.2.10). Catalysed by glycine cleavage system T protein (aminomethyltransferase): gcvT (K426_16550).
(3) Dihydrolipoylprotein <=> Lipoylprotein. Dihydrolipoylprotein + NAD+ <=> Lipoylprotein + NADH + H+ (R03815, EC 1.8.1.4). Catalysed by dihydrolipoyl dehydrogenase: K426_14080, K426_14860.
(4) From the substrate of step 2: Glycine + Tetrahydrofolate => Ammonia + 5,10-Methylenetetrahydrofolate. Glycine + Tetrahydrofolate + NAD+ <=> 5,10-Methylenetetrahydrofolate + Ammonia + CO2 + NADH + H+ (R01221, EC 1.4.1.27). Catalysed by glycine cleavage system P protein (glycine dehydrogenase) subunit 1: K426_16540; glycine cleavage system P protein (glycine dehydrogenase) subunit 2: K426_16535; dihydrolipoyl dehydrogenase: K426_14080, K426_14860; glycine cleavage system T protein (aminomethyltransferase): gcvT; glycine cleavage system H protein: K426_16545.

Further reactions
  Links Enzyme N6-(dihydrolipoyl)lysine + 2-Methylpropanoyl-CoA and [Dihydrolipoyllysine-residue (2-methylpropanoyl)transferase] S-(2-methylpropanoyl)dihydrolipoyllysine. 2-Methylpropanoyl-CoA + Enzyme N6-(dihydrolipoyl)lysine <=> CoA + [Dihydrolipoyllysine-residue (2-methylpropanoyl)transferase] S-(2-methylpropanoyl)dihydrolipoyllysine (R02662, EC 2.3.1.168). Catalysed by 2-oxoisovalerate dehydrogenase E2 component (dihydrolipoyl transacylase): K426_07830.
  Links Enzyme N6-(dihydrolipoyl)lysine + (S)-2-Methylbutanoyl-CoA and [Dihydrolipoyllysine-residue (2-methylpropanoyl)transferase] S-(2-methylbutanoyl)dihydrolipoyllysine. (S)-2-Methylbutanoyl-CoA + Enzyme N6-(dihydrolipoyl)lysine <=> CoA + [Dihydrolipoyllysine-residue (2-methylpropanoyl)transferase] S-(2-methylbutanoyl)dihydrolipoyllysine (R03174, EC 2.3.1.168). Catalysed by 2-oxoisovalerate dehydrogenase E2 component (dihydrolipoyl transacylase): K426_07830.
  Links Enzyme N6-(dihydrolipoyl)lysine + 3-Methylbutanoyl-CoA and [Dihydrolipoyllysine-residue (2-methylpropanoyl)transferase] S-(3-methylbutanoyl)dihydrolipoyllysine. 3-Methylbutanoyl-CoA + Enzyme N6-(dihydrolipoyl)lysine <=> CoA + [Dihydrolipoyllysine-residue (2-methylpropanoyl)transferase] S-(3-methylbutanoyl)dihydrolipoyllysine (R04097, EC 2.3.1.168). Catalysed by 2-oxoisovalerate dehydrogenase E2 component (dihydrolipoyl transacylase): K426_07830.
  2-Oxoglutarate + Thiamin diphosphate => 3-Carboxy-1-hydroxypropyl-ThPP. 2-Oxoglutarate + Thiamin diphosphate <=> 3-Carboxy-1-hydroxypropyl-ThPP + CO2 (R00621, EC 1.2.4.2). Catalysed by 2-oxoglutarate dehydrogenase E1 component: sucA (K426_14870).
  3-Carboxy-1-hydroxypropyl-ThPP + Enzyme N6-(lipoyl)lysine <=> [Dihydrolipoyllysine-residue succinyltransferase] S-succinyldihydrolipoyllysine + Thiamin diphosphate (R03316, EC 1.2.4.2). Catalysed by 2-oxoglutarate dehydrogenase E1 component: sucA.
  Links Thiamin diphosphate + 3-Methyl-2-oxobutanoic acid and 2-Methyl-1-hydroxypropyl-ThPP. 3-Methyl-2-oxobutanoic acid + Thiamin diphosphate <=> 2-Methyl-1-hydroxypropyl-ThPP + CO2 (R07599, EC 1.2.4.4). Catalysed by 2-oxoisovalerate dehydrogenase E1 component subunit alpha: K426_07820; 2-oxoisovalerate dehydrogenase E1 component subunit beta: K426_07825.
  Links 2-Methyl-1-hydroxypropyl-ThPP + Enzyme N6-(lipoyl)lysine and Thiamin diphosphate + [Dihydrolipoyllysine-residue (2-methylpropanoyl)transferase] S-(2-methylpropanoyl)dihydrolipoyllysine. 2-Methyl-1-hydroxypropyl-ThPP + Enzyme N6-(lipoyl)lysine <=> [Dihydrolipoyllysine-residue (2-methylpropanoyl)transferase] S-(2-methylpropanoyl)dihydrolipoyllysine + Thiamin diphosphate (R07600, EC 1.2.4.4). Catalysed by 2-oxoisovalerate dehydrogenase E1 component subunit alpha: K426_07820; 2-oxoisovalerate dehydrogenase E1 component subunit beta: K426_07825.
  Links Thiamin diphosphate + 4-Methyl-2-oxopentanoate and 3-Methyl-1-hydroxybutyl-ThPP. 4-Methyl-2-oxopentanoate + Thiamin diphosphate <=> 3-Methyl-1-hydroxybutyl-ThPP + CO2 (R07601, EC 1.2.4.4). Catalysed by 2-oxoisovalerate dehydrogenase E1 component subunit alpha: K426_07820; 2-oxoisovalerate dehydrogenase E1 component subunit beta: K426_07825.
  Links 3-Methyl-1-hydroxybutyl-ThPP + Enzyme N6-(lipoyl)lysine and Thiamin diphosphate + [Dihydrolipoyllysine-residue (2-methylpropanoyl)transferase] S-(3-methylbutanoyl)dihydrolipoyllysine. 3-Methyl-1-hydroxybutyl-ThPP + Enzyme N6-(lipoyl)lysine <=> [Dihydrolipoyllysine-residue (2-methylpropanoyl)transferase] S-(3-methylbutanoyl)dihydrolipoyllysine + Thiamin diphosphate (R07602, EC 1.2.4.4). Catalysed by 2-oxoisovalerate dehydrogenase E1 component subunit alpha: K426_07820; 2-oxoisovalerate dehydrogenase E1 component subunit beta: K426_07825.
  Links Thiamin diphosphate + (S)-3-Methyl-2-oxopentanoic acid and 2-Methyl-1-hydroxybutyl-ThPP. (S)-3-Methyl-2-oxopentanoic acid + Thiamin diphosphate <=> 2-Methyl-1-hydroxybutyl-ThPP + CO2 (R07603, EC 1.2.4.4). Catalysed by 2-oxoisovalerate dehydrogenase E1 component subunit alpha: K426_07820; 2-oxoisovalerate dehydrogenase E1 component subunit beta: K426_07825.
  Links 2-Methyl-1-hydroxybutyl-ThPP + Enzyme N6-(lipoyl)lysine and Thiamin diphosphate + [Dihydrolipoyllysine-residue (2-methylpropanoyl)transferase] S-(2-methylbutanoyl)dihydrolipoyllysine. 2-Methyl-1-hydroxybutyl-ThPP + Enzyme N6-(lipoyl)lysine <=> [Dihydrolipoyllysine-residue (2-methylpropanoyl)transferase] S-(2-methylbutanoyl)dihydrolipoyllysine + Thiamin diphosphate (R07604, EC 1.2.4.4). Catalysed by 2-oxoisovalerate dehydrogenase E1 component subunit alpha: K426_07820; 2-oxoisovalerate dehydrogenase E1 component subunit beta: K426_07825.
  [Dihydrolipoyllysine-residue succinyltransferase] S-glutaryldihydrolipoyllysine => Enzyme N6-(dihydrolipoyl)lysine + Glutaryl-CoA. Glutaryl-CoA + Enzyme N6-(dihydrolipoyl)lysine <=> CoA + [Dihydrolipoyllysine-residue succinyltransferase] S-glutaryldihydrolipoyllysine (R02571, EC 2.3.1.61). Catalysed by 2-oxoglutarate dehydrogenase E2 component (dihydrolipoamide succinyltransferase): K426_14865.
  [Dihydrolipoyllysine-residue succinyltransferase] S-succinyldihydrolipoyllysine => Succinyl-CoA + Enzyme N6-(dihydrolipoyl)lysine. Succinyl-CoA + Enzyme N6-(dihydrolipoyl)lysine <=> CoA + [Dihydrolipoyllysine-residue succinyltransferase] S-succinyldihydrolipoyllysine (R02570, EC 2.3.1.61). Catalysed by 2-oxoglutarate dehydrogenase E2 component (dihydrolipoamide succinyltransferase): K426_14865.

Modules complete in this genome
  Glycine cleavage system (M00621)
  Pyruvate oxidation, pyruvate => acetyl-CoA (M00307)
  Lipoic acid biosynthesis, plants and bacteria, octanoyl-ACP => dihydrolipoyl-E2/H (M00881)
